Organism: Edwardsiella ictaluri 93-146, genome GCF_000022885.2 (Gammaproteobacteria); 6 of 8 orthologous groups of one pathway present.

- UbiE, Ubiquinone/menaquinone biosynthesis C-methylase UbiE/MenG (COG2226): NT01EI_RS00610 (WP_015869611.1, 251 aa), NT01EI_RS07005 (WP_035609380.1, 256 aa), NT01EI_RS07590 (WP_015871049.1, 267 aa), NT01EI_RS12305 (WP_015872093.1, 255 aa), NT01EI_RS12985 (WP_015872218.1, 273 aa), NT01EI_RS13965 (WP_015872431.1, 240 aa)
- BioF, 7-keto-8-aminopelargonate synthetase (COG0156; EC 2.3.1.47): NT01EI_RS00295 (WP_015869554.1, 398 aa), NT01EI_RS12310 (WP_015872094.1, 382 aa)
  6-carboxyhexanoyl-[ACP] + L-alanine + H(+) = (8S)-8-amino-7-oxononanoate + holo-[ACP] + CO2
- BioA, Adenosylmethionine-8-amino-7-oxononanoate aminotransferase (COG0161; EC 2.6.1.62): NT01EI_RS12320 (WP_015872096.1, 429 aa)
  (8S)-8-amino-7-oxononanoate + S-adenosyl-L-methionine = S-adenosyl-4-methylsulfanyl-2-oxobutanoate + (7R,8S)-7,8-diammoniononanoate
- BioD, Dethiobiotin synthetase (COG0132; EC 6.3.3.3): NT01EI_RS09035 (WP_015871377.1, 221 aa), NT01EI_RS12300 (WP_035608688.1, 229 aa)
  (7R,8S)-7,8-diammoniononanoate + CO2 + ATP = (4R,5S)-dethiobiotin + ADP + phosphate + 3 H(+)
- BioB, Biotin synthase (COG0502; EC 2.8.1.6): NT01EI_RS12315 (WP_172468367.1, 344 aa)
  (4R,5S)-dethiobiotin + (sulfur carrier)-SH + 2 reduced [2Fe-2S]-[ferredoxin] + 2 S-adenosyl-L-methionine = (sulfur carrier)-H + biotin + 2 5'-deoxyadenosine + 2 L-methionine + 2 oxidized [2Fe-2S]-[ferredoxin]
- BirA2, Biotin-protein ligase (COG0340; EC 6.3.4.15): NT01EI_RS00715 (WP_015869628.1, 319 aa)
  biotin + L-lysyl-[protein] + ATP = N(6)-biotinyl-L-lysyl-[protein] + AMP + diphosphate + H(+)
Not found in this genome: CypX (COG2124), BioW (COG1424)

Pathway or system: Biotin biosynthesis.
